# Protein homeostasis > ubiquitin-proteasome system > ubiquitin-fold protein conjugation > SUMO conjugation (sumoylation)

Organism: Gossypium hirsutum
Source: MapMan bin assignment (PLAZA 5.0)

Protein homeostasis > ubiquitin-proteasome system > ubiquitin-fold protein conjugation > SUMO conjugation (sumoylation) > ubiquitin-fold protein (SUMO) (23):
Gohir.A05G322508 Gohir.D13G103612 Gohir.D05G373901 Gohir.A10G184701 Gohir.A07G082300 Gohir.A13G137100 Gohir.D05G316500 Gohir.A05G315000 Gohir.A08G047200 Gohir.D08G057600 Gohir.D07G139400 Gohir.D10G191925 Gohir.A10G184900 Gohir.D07G193700 Gohir.D05G373750 Gohir.D10G191975 Gohir.D05G324901 Gohir.D02G145150 Gohir.D07G088800 Gohir.A07G187200 Gohir.D10G192100 Gohir.D13G141600 Gohir.A04G012526

Protein homeostasis > ubiquitin-proteasome system > ubiquitin-fold protein conjugation > SUMO conjugation (sumoylation) > SUMO activating E1 heterodimer (8):
- Gohir.D12G030000
- Gohir.D03G112233
- Gohir.A03G197000
- Gohir.A12G190300
- Gohir.D12G192600
- Gohir.A03G054600
- Gohir.D02G218400
- Gohir.A12G042300

Protein homeostasis > ubiquitin-proteasome system > ubiquitin-fold protein conjugation > SUMO conjugation (sumoylation) > SUMO conjugation E2 enzyme (SCE1) (9):
- Gohir.A05G204700
- Gohir.A08G150600
- Gohir.A11G195700
- Gohir.A12G073200
- Gohir.D05G207900
- Gohir.D08G171650
- Gohir.D08G171700
- Gohir.D10G052500
- Gohir.D11G201700

Protein homeostasis > ubiquitin-proteasome system > ubiquitin-fold protein conjugation > SUMO conjugation (sumoylation) > SUMO E3 ligase activities (7):
Gohir.D13G224800, Gohir.D01G047500, Gohir.D13G224850, Gohir.A13G220900, Gohir.A01G061000, Gohir.D13G224900, Gohir.A13G220800

Protein homeostasis > ubiquitin-proteasome system > ubiquitin-fold protein conjugation > SUMO conjugation (sumoylation) > SUMO chain-forming-ligase E4 enzyme (PIAL) (2):
- Gohir.A08G114000
- Gohir.D08G134400

Identifier: 19.2.2.2
Parent bin: Protein homeostasis > ubiquitin-proteasome system > ubiquitin-fold protein conjugation
Child terms with annotated genes: Protein homeostasis > ubiquitin-proteasome system > ubiquitin-fold protein conjugation > SUMO conjugation (sumoylation) > ubiquitin-fold protein (SUMO) (23); Protein homeostasis > ubiquitin-proteasome system > ubiquitin-fold protein conjugation > SUMO conjugation (sumoylation) > SUMO activating E1 heterodimer (8); Protein homeostasis > ubiquitin-proteasome system > ubiquitin-fold protein conjugation > SUMO conjugation (sumoylation) > SUMO conjugation E2 enzyme (SCE1) (9); Protein homeostasis > ubiquitin-proteasome system > ubiquitin-fold protein conjugation > SUMO conjugation (sumoylation) > SUMO E3 ligase activities (7); Protein homeostasis > ubiquitin-proteasome system > ubiquitin-fold protein conjugation > SUMO conjugation (sumoylation) > SUMO chain-forming-ligase E4 enzyme (PIAL) (2)
